One subsystem of EMBL GEMs Microbulbifer thermotolerans DAU221, a genome-scale metabolic model of Microbulbifer thermotolerans DAU221: 7 reactions and 8 genes.
The model file names no subsystems; reactions are grouped by the subsystem or pathway that their identifiers have in BiGG, VMH, KEGG or MetaCyc, so a group may be only a fragment of its pathway.

1. Isocitrate lyase, EC 4.1.3.1
   Isocitrate => Glyoxylate + Succinate  (cytosol)
   Genes: aceA [WP_067153225_1]

2. Malate synthase, EC 2.3.3.9
   Acetyl-CoA + Glyoxylate + H2O => Coenzyme A + H+ + L-Malate  (cytosol)
   Genes: A3224_RS07935 [WP_067153229_1]

3. Malic enzyme (NAD), EC 1.1.1.39
   L-Malate + Nicotinamide adenine dinucleotide => CO2 + Nicotinamide adenine dinucleotide - reduced + Pyruvate  (cytosol)
   Genes: A3224_RS07270 [WP_067152989_1] or A3224_RS15690 [WP_067156801_1]

4. Inorganic diphosphatase, EC 3.6.1.1
   H2O + Diphosphate => H+ + 2 Phosphate  (cytosol)
   Genes: ppa [WP_067151909_1] or A3224_RS12870 [WP_067155381_1]

5. Inorganic triphosphatase, EC 3.6.1.25
   H2O + Inorganic triphosphate => H+ + Phosphate + Diphosphate  (cytosol)
   Genes: A3224_RS12870 [WP_067155381_1]

6. Phosphoenolpyruvate carboxylase, EC 4.1.1.31
   CO2 + H2O + Phosphoenolpyruvate => H+ + Oxaloacetate + Phosphate  (cytosol)
   Genes: ppc [WP_067150486_1]

7. Phosphoenolpyruvate carboxykinase, EC 4.1.1.49
   ATP + Oxaloacetate => ADP + CO2 + Phosphoenolpyruvate  (cytosol)
   Genes: A3224_RS15230 [WP_067156583_1]

Genes: aceA, A3224_RS07935, A3224_RS07270, A3224_RS15690, ppa, A3224_RS12870, ppc, A3224_RS15230

Subsystem: Anaplerotic Reactions